IMP biosynthesis via salvage pathway in Blastomyces parvus

Class: Purine metabolism. Proteins placed by automatic annotation (unreviewed entries).

Other members. Genes: GX51_01452 (A0A2B7XH28)
